Propanoate metabolism in Paeniclostridium sordellii DA108
Subsystem of AGORA2 Paeniclostridium sordellii DA108, a genome-scale metabolic model of Paeniclostridium sordellii DA108, version 2.01. It holds 9 reactions and 6 genes.
Reactions are grouped by the subsystem they have in other AGORA2 strains.

1. Methylmalonyl-CoA mutase (MMM2r), EC 5.4.99.2
   Succinyl-CoA ⇌ (R)-methylmalonyl-CoA(5-)  (cytoplasm)
   Genes: Paeniclostridium_sordellii_DA108__.RAST.CDS.211

2. methylmalonyl-CoA epimerase (MME), EC 5.1.99.1
   (R)-methylmalonyl-CoA(5-) ⇌ (S)-methylmalonyl-CoA(5-)  (cytoplasm)
   Genes: Paeniclostridium_sordellii_DA108__.RAST.CDS.214

3. 2-Oxobutanoate formate lyase (OBTFL), EC 2.3.1.54
   2-Oxobutanoate + Coenzyme A → Formate + Propanoyl-CoA  (cytoplasm)
   Genes: Paeniclostridium_sordellii_DA108__.RAST.CDS.3178 or Paeniclostridium_sordellii_DA108__.RAST.CDS.1277 or Paeniclostridium_sordellii_DA108__.RAST.CDS.127

4. 2-Methylcitrate Synthase (MCITS), EC 2.3.3.5
   Water + Oxaloacetate + Propanoyl-CoA → 2-methylcitrate(3-) + Coenzyme A + proton  (cytoplasm)

5. 2-methylcitrate dehydratase (MCITD), EC 4.2.1.79
   2-methylcitrate(3-) → (Z)-but-2-ene-1,2,3-tricarboxylate + Water  (cytoplasm)

6. 2-Methylisocitrate Dehydratase (MICITDr), EC 4.2.1.99
   (Z)-but-2-ene-1,2,3-tricarboxylate + Water ⇌ (2S,3R)-3-hydroxybutane-1,2,3-tricarboxylate  (cytoplasm)

7. methylisocitrate lyase (MCITL2), EC 4.1.3.30
   (2S,3R)-3-hydroxybutane-1,2,3-tricarboxylate ⇌ Pyruvate + Succinate  (cytoplasm)

8. Phosphate acetyltransferase (PTA2), EC 2.3.1.8
   hydrogenphosphate + Propanoyl-CoA → Coenzyme A + Propanoyl phosphate  (cytoplasm)

9. Propionate kinase (PPAKr), EC 2.7.2.1
   ADP + Propanoyl phosphate ⇌ ATP + Propionate  (cytoplasm)
   Genes: Paeniclostridium_sordellii_DA108__.RAST.CDS.2155

Genes: Paeniclostridium_sordellii_DA108__.RAST.CDS.214, Paeniclostridium_sordellii_DA108__.RAST.CDS.211, Paeniclostridium_sordellii_DA108__.RAST.CDS.3178, Paeniclostridium_sordellii_DA108__.RAST.CDS.1277, Paeniclostridium_sordellii_DA108__.RAST.CDS.127, Paeniclostridium_sordellii_DA108__.RAST.CDS.2155